Organism: Agarivorans albus MKT 106. Proteins placed by automatic annotation (unreviewed entries).

Member: ethanolamine ammonia-lyase (EC 4.3.1.7). Genes: eutB (AALB_1849, R9PK73), eutC (AALB_1848, R9PKI0)
  ethanolamine = acetaldehyde + NH4(+) [RHEA:15313]

Pathway: ethanolamine degradation (amine and polyamine degradation) in Agarivorans albus MKT 106.
